Predicted complex CLDN7-NDUFAF6-PAQR5
Organism: Homo sapiens
Complex Portal accession: CPX-25036

Components:
- CLDN7 (Claudin-7, UniProt O95471)
- NDUFAF6 (NADH dehydrogenase (ubiquinone) complex I, assembly factor 6, UniProt Q330K2)
- PAQR5 (Membrane progestin receptor gamma, UniProt Q9NXK6)

hu.MAP: huMAP3_14143.1
Evidence: machine learning method evidence used in automatic assertion (ECO:0008004)